L-alanine degradation via transaminase pathway in Loxodonta africana

Class: Amino-acid degradation. Proteins placed by automatic annotation (unreviewed entries).

Sub-pathway: pyruvate from L-alanine
Step 1 of 1: alanine transaminase (EC 2.6.1.2). Genes: GPT2 (G3TH73), ENSLAFG00000029116.1 (G3U7T9)
  L-alanine + 2-oxoglutarate = pyruvate + L-glutamate [RHEA:19453]
